L-phenylalanine degradation in Actinomadura craniellae

Class: Amino-acid degradation. Proteins placed by automatic annotation (unreviewed entries).

Other members. Genes: fahA (DPM19_12360, A0A365H6D6)
